Organism: Candidatus Pantoea deserta. Proteins placed by automatic annotation (unreviewed entries).

Sub-pathway: D-alanine from L-alanine
Step 1 of 1: alanine racemase (EC 5.1.1.1). Genes: alr (BBB56_07020, A0A3N4P9W3)
  L-alanine = D-alanine [RHEA:20249]

Pathway: D-alanine biosynthesis (amino-acid biosynthesis) in Candidatus Pantoea deserta.
